Organism: Sequoiadendron giganteum
Source: MapMan bin assignment (PLAZA 5.0)

Genes assigned to this bin (3):
- SEGI_39734
- SEGI_05081
- SEGI_23149

MapMan bin: RNA processing > RNA modification > tRNA methylation > TRM6-TRM61 tRNA adenosine-methyltransferase complex > component TRM6
Identifier: 16.5.7.1.2
Parent bin: RNA processing > RNA modification > tRNA methylation > TRM6-TRM61 tRNA adenosine-methyltransferase complex
